Organism: Polycladomyces abyssicola. Proteins placed by automatic annotation (unreviewed entries).

Sub-pathway: UDP from UMP (UMPK route)
Step 1 of 1: UMP kinase (EC 2.7.4.22). Genes: smbA (JIR001_18590, A0A8D5UEQ0)
  UMP + ATP = UDP + ADP [RHEA:24400]

Sub-pathway: CTP from UDP
Step 2 of 2: CTP synthase (glutamine hydrolyzing) (EC 6.3.4.2). Genes: pyrG (JIR001_30770, A0A8D5ZM82)
  UTP + L-glutamine + ATP + H2O = CTP + L-glutamate + ADP + phosphate + 2 H(+) [RHEA:26426]
  L-glutamine + H2O = L-glutamate + NH4(+) [RHEA:15889]
  UTP + NH4(+) + ATP = CTP + ADP + phosphate + 2 H(+) [RHEA:16597]

Pathway: CTP biosynthesis via de novo pathway (pyrimidine metabolism) in Polycladomyces abyssicola.
